GMP biosynthesis in Candidatus Cryosericum odellii

Class: Purine metabolism. Proteins placed by automatic annotation (unreviewed entries).

Sub-pathway: GMP from XMP (L-Gln route)
Step 1 of 1: GMP synthase (glutamine-hydrolyzing) (EC 6.3.5.2). Genes: guaA (SMC6_01980, A0A398DGI6)
  XMP + L-glutamine + ATP + H2O = GMP + L-glutamate + AMP + diphosphate + 2 H(+) [RHEA:11680]
